A KEGG organism pathway
Organism: Rhodococcus pseudokoreensis (Prokaryotes > Bacteria > Actinomycetota > Rhodococcus)
Genes are placed on KEGG's reference pathway by orthology. The organism may not use every step.

[Reaction sequence 1 (genes listed for only part of it)]
1) Phenylacetic acid => Phenylacetyl-CoA. ATP + Phenylacetic acid + CoA <=> AMP + Diphosphate + Phenylacetyl-CoA (R02539, EC 6.2.1.30). Catalysed by phenylacetate-CoA ligase: JWS13_28800, paaF (JWS13_29840).
2) Phenylacetyl-CoA => 2-(1,2-Epoxy-1,2-dihydrophenyl)acetyl-CoA. Phenylacetyl-CoA + Oxygen + NADPH + H+ <=> 2-(1,2-Epoxy-1,2-dihydrophenyl)acetyl-CoA + H2O + NADP+ (R09838, EC 1.14.13.149). Catalysed by ring-1,2-phenylacetyl-CoA epoxidase subunit PaaA: paaA (JWS13_29815); ring-1,2-phenylacetyl-CoA epoxidase subunit PaaB: paaB (JWS13_29820); ring-1,2-phenylacetyl-CoA epoxidase subunit PaaC: paaC (JWS13_29825); ring-1,2-phenylacetyl-CoA epoxidase subunit PaaD: paaJ (JWS13_29830); ring-1,2-phenylacetyl-CoA epoxidase subunit PaaE: paaK (JWS13_29835).
3) 2-(1,2-Epoxy-1,2-dihydrophenyl)acetyl-CoA <=> 2-Oxepin-2(3H)-ylideneacetyl-CoA (R09837, EC 5.3.3.18). Catalysed by 2-(1,2-epoxy-1,2-dihydrophenyl)acetyl-CoA isomerase: JWS13_08615, JWS13_24175, JWS13_29810.
4) 2-Oxepin-2(3H)-ylideneacetyl-CoA => 3-Oxo-5,6-dehydrosuberyl-CoA semialdehyde. 2-Oxepin-2(3H)-ylideneacetyl-CoA + H2O <=> 3-Oxo-5,6-dehydrosuberyl-CoA semialdehyde (R09836, EC 3.3.2.12). Catalysed by oxepin-CoA hydrolase / 3-oxo-5,6-dehydrosuberyl-CoA semialdehyde dehydrogenase: paaZ (JWS13_29790).
5) 3-Oxo-5,6-dehydrosuberyl-CoA semialdehyde => 3-Oxo-5,6-dehydrosuberyl-CoA. 3-Oxo-5,6-dehydrosuberyl-CoA semialdehyde + NADP+ + H2O <=> 3-Oxo-5,6-dehydrosuberyl-CoA + NADPH + H+ (R09820, EC 1.2.1.91). Catalysed by oxepin-CoA hydrolase / 3-oxo-5,6-dehydrosuberyl-CoA semialdehyde dehydrogenase: paaZ.
6) 3-Oxo-5,6-dehydrosuberyl-CoA => 5-Carboxy-2-pentenoyl-CoA. 3-Oxo-5,6-dehydrosuberyl-CoA + CoA <=> 5-Carboxy-2-pentenoyl-CoA + Acetyl-CoA (R09839, EC 2.3.1.223). Catalysed by 2-(1,2-epoxy-1,2-dihydrophenyl)acetyl-CoA isomerase: JWS13_08615, JWS13_24175, JWS13_29810.
7) 5-Carboxy-2-pentenoyl-CoA => (3S)-3-Hydroxyadipyl-CoA. 5-Carboxy-2-pentenoyl-CoA + H2O <=> (3S)-3-Hydroxyadipyl-CoA (R06942, EC 4.2.1.17). Catalysed by enoyl-CoA hydratase: JWS13_08915, JWS13_19900, JWS13_22585, JWS13_38290.
8) (3S)-3-Hydroxyadipyl-CoA => 3-Oxoadipyl-CoA. (3S)-3-Hydroxyadipyl-CoA + NAD+ <=> 3-Oxoadipyl-CoA + NADH + H+ (R06941, EC 1.1.1.157). Catalysed by 3-hydroxybutyryl-CoA dehydrogenase: JWS13_00990, JWS13_16535, JWS13_29805, JWS13_32625, JWS13_32630, JWS13_32660, JWS13_34355, JWS13_34770.
9) 3-Oxoadipyl-CoA => Succinyl-CoA. Reaction R00829. No gene is listed for this step.

[Reaction sequence 2 (genes listed for only part of it)]
1) trans-Cinnamate => cis-3-(3-Carboxyethenyl)-3,5-cyclohexadiene-1,2-diol. trans-Cinnamate + Oxygen + NADH + H+ <=> cis-3-(3-Carboxyethenyl)-3,5-cyclohexadiene-1,2-diol + NAD+ (R06783, EC 1.14.12.19). Catalysed by 3-phenylpropionate/trans-cinnamate dioxygenase ferredoxin reductase component: JWS13_00600, JWS13_12365, JWS13_12795, JWS13_20300, JWS13_21280, JWS13_30150, JWS13_30295, JWS13_30595, JWS13_32290, JWS13_36555, JWS13_39340; 3-phenylpropionate/trans-cinnamate dioxygenase ferredoxin component: JWS13_21270.
2) cis-3-(3-Carboxyethenyl)-3,5-cyclohexadiene-1,2-diol => trans-2,3-Dihydroxycinnamate. Reaction R06785. No gene is listed for this step.
3) From the substrate of step 1: trans-Cinnamate => trans-3-Hydroxycinnamate. Reaction R06781. No gene is listed for this step.
4) trans-3-Hydroxycinnamate => trans-2,3-Dihydroxycinnamate. trans-3-Hydroxycinnamate + Oxygen + NADH + H+ <=> trans-2,3-Dihydroxycinnamate + H2O + NAD+ (R06787, EC 1.14.13.127). Catalysed by 3-(3-hydroxy-phenyl)propionate hydroxylase: JWS13_25900, JWS13_29015, JWS13_36355, JWS13_43400.
5) trans-2,3-Dihydroxycinnamate => 2-Hydroxy-6-ketononatrienedioate. Reaction R06788. No gene is listed for this step.
6) 2-Hydroxy-6-ketononatrienedioate => 2-Hydroxy-2,4-pentadienoate. Reaction R06789. No gene is listed for this step.
7) 2-Hydroxy-2,4-pentadienoate => 4-Hydroxy-2-oxopentanoate. 2-Hydroxy-2,4-pentadienoate + H2O <=> 4-Hydroxy-2-oxopentanoate (R02601, EC 4.2.1.80). Catalysed by 2-keto-4-pentenoate hydratase: JWS13_02195, JWS13_12195, JWS13_12555, JWS13_18950, JWS13_20470, JWS13_25435.
8) 4-Hydroxy-2-oxopentanoate => Acetaldehyde. Acetaldehyde + Pyruvate <=> 4-Hydroxy-2-oxopentanoate (R00750, EC 4.1.3.39). Catalysed by 4-hydroxy 2-oxovalerate aldolase: dmpG (JWS13_02205), dmpG (JWS13_12185), dmpG (JWS13_12610), dmpG (JWS13_19020), dmpG (JWS13_20460), dmpG (JWS13_25445).
9) Acetaldehyde <=> Acetyl-CoA. Acetaldehyde + CoA + NAD+ <=> Acetyl-CoA + NADH + H+ (R00228, EC 1.2.1.10). Catalysed by acetaldehyde dehydrogenase: JWS13_02200, JWS13_12190, JWS13_12605, JWS13_19025, JWS13_20465, JWS13_25440.

[Further reactions]
- 3-(3-Hydroxyphenyl)propanoic acid => 3-(2,3-Dihydroxyphenyl)propanoate. 3-(3-Hydroxyphenyl)propanoic acid + Oxygen + NADH + H+ <=> 3-(2,3-Dihydroxyphenyl)propanoate + H2O + NAD+ (R06786, EC 1.14.13.127). Catalysed by 3-(3-hydroxy-phenyl)propionate hydroxylase: JWS13_25900, JWS13_29015, JWS13_36355, JWS13_43400.
- Phenylpropanoate => cis-3-(Carboxy-ethyl)-3,5-cyclo-hexadiene-1,2-diol. Phenylpropanoate + Oxygen + NADH + H+ <=> cis-3-(Carboxy-ethyl)-3,5-cyclo-hexadiene-1,2-diol + NAD+ (R06782, EC 1.14.12.19). Catalysed by 3-phenylpropionate/trans-cinnamate dioxygenase ferredoxin reductase component: JWS13_00600, JWS13_12365, JWS13_12795, JWS13_20300, JWS13_21280, JWS13_30150, JWS13_30295, JWS13_30595, JWS13_32290, JWS13_36555, JWS13_39340; 3-phenylpropionate/trans-cinnamate dioxygenase ferredoxin component: JWS13_21270.
- Phenylacetyl-CoA => Phenylacetic acid. Phenylacetyl-CoA + H2O <=> Phenylacetic acid + CoA (R09840, EC 3.1.2.-). Catalysed by acyl-CoA thioesterase: paaI (JWS13_29780).
- Phenylpyruvate <=> L-Phenylalanine. L-Phenylalanine + 2-Oxoglutarate <=> Phenylpyruvate + L-Glutamate (R00694, EC 2.6.1.9). Catalysed by histidinol-phosphate aminotransferase: hisC (JWS13_22410), JWS13_39940, JWS13_40290, JWS13_41070, hisC (JWS13_42545).
- D-Phenylalanine => Phenylpyruvate. D-Phenylalanine + H2O + Quinone <=> Phenylpyruvate + Ammonia + Hydroquinone (R01374, EC 1.4.5.1). Catalysed by D-amino-acid dehydrogenase: JWS13_01315, JWS13_25750, JWS13_34620, JWS13_43000.
- Phenylpyruvate => 2-Hydroxyphenylacetate. Phenylpyruvate + Oxygen <=> 2-Hydroxyphenylacetate + CO2 (R01372, EC 1.13.11.27). Catalysed by 4-hydroxyphenylpyruvate dioxygenase: hppD (JWS13_16670), hppD (JWS13_25340), hppD (JWS13_28630), hppD (JWS13_35420).
- Phenylacetaldehyde <=> Phenylacetic acid. Phenylacetaldehyde + NAD+ + H2O <=> Phenylacetic acid + NADH + H+ (R02536, EC 1.2.1.39, 1.2.1.5). Catalysed by aldehyde dehydrogenase (NAD(P)+): JWS13_37225; phenylacetaldehyde dehydrogenase: JWS13_32470, JWS13_32700.
- Phenylacetaldehyde <=> Phenylacetic acid. Phenylacetaldehyde + NADP+ + H2O <=> Phenylacetic acid + NADPH + H+ (R02537, EC 1.2.1.5). Catalysed by aldehyde dehydrogenase (NAD(P)+): JWS13_37225.
- 2-Phenylacetamide => Phenylacetic acid. 2-Phenylacetamide + H2O <=> Phenylacetic acid + Ammonia (R02540, EC 3.5.1.4). Catalysed by amidase: JWS13_01295, JWS13_11060, JWS13_17980, JWS13_21120, JWS13_22980, JWS13_23485, JWS13_26105, JWS13_28090, JWS13_40030.
- L-Phenylalanine => 2-Phenylacetamide. L-Phenylalanine + Oxygen <=> 2-Phenylacetamide + CO2 (R00698, EC 1.11.1.21). Catalysed by catalase-peroxidase: katG (JWS13_15685).
- Phenethylamine <=> Phenylacetaldehyde. Phenethylamine + Oxygen + H2O <=> Phenylacetaldehyde + Ammonia + Hydrogen peroxide (R02613, EC 1.4.3.21, 1.4.3.4). Catalysed by monoamine oxidase: JWS13_37050; primary-amine oxidase: JWS13_13620, JWS13_31950.
- Phenylethyl alcohol <=> Phenylacetaldehyde. Phenylethyl alcohol + NAD+ <=> Phenylacetaldehyde + NADH + H+ (R02611, EC 1.1.1.90). Catalysed by aryl-alcohol dehydrogenase: JWS13_17685, JWS13_19420, JWS13_30590, JWS13_30935.

The pathway described above: Phenylalanine metabolism - Rhodococcus pseudokoreensis
KEGG pathway rpsk00360
Class: Metabolism > Amino acid metabolism
